Pathway: beta-Alanine metabolism - Shewanella livingstonensis
KEGG pathway slj00410
Organism: Shewanella livingstonensis (Prokaryotes > Bacteria > other Gammaproteobacteria > Shewanella)
Genes are placed on KEGG's reference pathway by orthology. The organism may not use every step.
Class: Metabolism > Metabolism of other amino acids

Reactions
- Propenoyl-CoA <=> 3-Hydroxypropionyl-CoA. 3-Hydroxypropionyl-CoA <=> Propenoyl-CoA + H2O (R03045, EC 4.2.1.17). Catalysed by 3-hydroxyacyl-CoA dehydrogenase / enoyl-CoA hydratase / 3-hydroxybutyryl-CoA epimerase: fadJ (EGC82_15205); 3-hydroxyacyl-CoA dehydrogenase / enoyl-CoA hydratase / 3-hydroxybutyryl-CoA epimerase / enoyl-CoA isomerase: fadB (EGC82_01180).
- 3-Oxopropanoate => Acetyl-CoA. 3-Oxopropanoate + CoA + NAD+ <=> Acetyl-CoA + CO2 + NADH + H+ (R00705, EC 1.2.1.18, 1.2.1.27). Catalysed by malonate-semialdehyde dehydrogenase (acetylating) / methylmalonate-semialdehyde dehydrogenase: EGC82_14635, EGC82_17280.
- 3-Oxopropanoate => Acetyl-CoA. 3-Oxopropanoate + CoA + NADP+ <=> Acetyl-CoA + CO2 + NADPH + H+ (R00706, EC 1.2.1.18). Catalysed by malonate-semialdehyde dehydrogenase (acetylating) / methylmalonate-semialdehyde dehydrogenase: EGC82_14635, EGC82_17280.
- 3-Oxopropanoate <=> beta-Alanine. L-Alanine + 3-Oxopropanoate <=> Pyruvate + beta-Alanine (R00907, EC 2.6.1.18). Catalysed by beta-alanine--pyruvate transaminase: EGC82_17275.
- beta-Alanine <=> 3-Oxopropanoate. beta-Alanine + 2-Oxoglutarate <=> 3-Oxopropanoate + L-Glutamate (R00908, EC 2.6.1.19). Catalysed by 4-aminobutyrate aminotransferase / (S)-3-amino-2-methylpropionate transaminase / 5-aminovalerate transaminase: EGC82_17185.
- beta-Alanine => Pantothenate. ATP + (R)-Pantoate + beta-Alanine <=> AMP + Diphosphate + Pantothenate (R02473, EC 6.3.2.1). Catalysed by pantoate--beta-alanine ligase: EGC82_18720.

Compounds on the reference map, across all species
Acetyl-CoA; L-Aspartate; Malonyl-CoA; beta-Alanine; Propanoyl-CoA; Uracil; L-Histidine; 3-Oxopropanoate; Spermidine; 4-Aminobutanoate; Malonate; Carnosine; 5,6-Dihydrouracil; 4-Aminobutyraldehyde; Spermine; Propynoate; Pantothenate; Propenoyl-CoA; 1,3-Diaminopropane; 3-Hydroxypropanoate; N-Acetyl-beta-alanine; beta-Alanyl-N(pi)-methyl-L-histidine; beta-Alanyl-CoA; 3-Ureidopropionate; D-4'-Phosphopantothenate; Quinolinate; beta-Alanyl-L-arginine; beta-Alanyl-L-lysine; 3-Aminopropanal; 3-Hydroxypropionyl-CoA; beta-Nitropropanoate; 3-Aminopropiononitrile

Related pathways
- Fatty acid biosynthesis; Pyrimidine metabolism; Alanine, aspartate and glutamate metabolism; Arginine and proline metabolism; Cyanoamino acid metabolism; Propanoate metabolism; Pantothenate and CoA biosynthesis
